Protein export - Pseudomonas juntendi
KEGG pathway pju03060
Organism: Pseudomonas juntendi (Prokaryotes > Bacteria > other Gammaproteobacteria > Pseudomonas)
The steps and any description are KEGG's general ones. This genome's genes are matched to them by orthology.
Class: Genetic Information Processing > Folding, sorting and degradation

[Genes]
- secY (L1P09_02290): preprotein translocase subunit SecY [K03076]
- secE (L1P09_02120): preprotein translocase subunit SecE [K03073]
- secG (L1P09_21690): preprotein translocase subunit SecG [K03075]
- secD (L1P09_04015): protein translocase subunit SecD [K03072]
- secF (L1P09_04020): protein translocase subunit SecF [K03074]
- yajC (L1P09_04010): preprotein translocase subunit YajC [K03210]
- yidC (L1P09_25705): membrane protein insertase YidC [K03217]
- secA (L1P09_20570): preprotein translocase subunit SecA [K03070; EC 7.4.2.8]
- secB (L1P09_23425): protein-export chaperone SecB [K03071]
- ffh (L1P09_04870): signal recognition particle protein [K03106; EC 3.6.5.4]
- ffs (L1P09_16955): signal recognition particle sRNA small type [K01983]
- ftsY (L1P09_23775): signal recognition particle-docking protein FtsY [K03110]
- arsA (L1P09_08275): arsenical pump-driving ATPase [K01551; EC 7.3.2.7, 7.3.-.-]
- L1P09_23245: twin-arginine translocase TatA/TatE family subunit [K03116]
- tatB (L1P09_23250): Sec-independent protein translocase protein TatB [K03117]
- tatC (L1P09_23255): twin-arginine translocase subunit TatC [K03118]
- lepB (L1P09_19935): signal peptidase I [K03100; EC 3.4.21.89]
- lspA (L1P09_02940): signal peptidase II [K03101; EC 3.4.23.36]
